L-isoleucine biosynthesis in Pseudomonas corrugata

Class: Amino-acid biosynthesis. Proteins placed by automatic annotation (unreviewed entries).

Sub-pathway: 2-oxobutanoate from L-threonine
Step 1 of 1: threonine ammonia-lyase (EC 4.3.1.19). Genes: ilvA (ALQ77_02295, A0A3M3EKS1), ilvA (ALQ77_04124, A0A3M3EVL0)
  L-threonine = 2-oxobutanoate + NH4(+) [RHEA:22108]

Sub-pathway: L-isoleucine from 2-oxobutanoate
Step 1 of 4: acetolactate synthase (EC 2.2.1.6). Genes: ALQ77_04170 (A0A3M3EW67), ALQ77_04171 (A0A3M3EXY1)
  2 pyruvate + H(+) = (2S)-2-acetolactate + CO2 [RHEA:25249]
Step 2 of 4: ketol-acid reductoisomerase (NADP(+)) (EC 1.1.1.86); ketol-acid reductoisomerase [NAD(P)(+)] (EC 1.1.1.383). Genes: ilvC (ALQ77_04169, A0A3M3EW73)
  (2R)-2,3-dihydroxy-3-methylbutanoate + NADP(+) = (2S)-2-acetolactate + NADPH + H(+) [RHEA:22068]
  (2R,3R)-2,3-dihydroxy-3-methylpentanoate + NADP(+) = (S)-2-ethyl-2-hydroxy-3-oxobutanoate + NADPH + H(+) [RHEA:13493]
Step 4 of 4: branched-chain-amino-acid transaminase (EC 2.6.1.42). Genes: ALQ77_100001 (A0A3M3ECH8)
  L-isoleucine + 2-oxoglutarate = (S)-3-methyl-2-oxopentanoate + L-glutamate [RHEA:24801]
  L-valine + 2-oxoglutarate = 3-methyl-2-oxobutanoate + L-glutamate [RHEA:24813]
  L-leucine + 2-oxoglutarate = 4-methyl-2-oxopentanoate + L-glutamate [RHEA:18321]
